L-alanine degradation via dehydrogenase pathway in Planosporangium flavigriseum

Class: Amino-acid degradation. Proteins placed by automatic annotation (unreviewed entries).

Sub-pathway: NH(3) and pyruvate from L-alanine
Step 1 of 1: alanine dehydrogenase (EC 1.4.1.1). Genes: ald (Pfl04_44010, A0A8J3LQB0), Pfl04_46180 (A0A8J3LRD6)
  L-alanine + NAD(+) + H2O = pyruvate + NH4(+) + NADH + H(+) [RHEA:18405]
